Organism: Legionella adelaidensis. Proteins placed by automatic annotation (unreviewed entries).

Sub-pathway: (R)-lactate from methylglyoxal
Step 2 of 2: hydroxyacylglutathione hydrolase (EC 3.1.2.6). Genes: gloB (Lade_1534, A0A0W0R2F3)
  an S-(2-hydroxyacyl)glutathione + H2O = a 2-hydroxy carboxylate + glutathione + H(+) [RHEA:21864]

Pathway: methylglyoxal degradation (secondary metabolite metabolism) in Legionella adelaidensis.
